Organism: Azotobacter vinelandii DJ ATCC BAA-1303, genome GCF_000021045.1 (Gammaproteobacteria); 14 of 16 orthologous groups of one pathway present.

- GltA, Citrate synthase (COG0372; EC 2.3.3.16): AVIN_RS10600 (WP_012700908.1, 387 aa), AVIN_RS13605 (WP_012701535.1, 427 aa)
- AcnA, Aconitase A (COG1048; EC 4.2.1.3): AVIN_RS09200 (WP_012700620.1, 895 aa), AVIN_RS10605 (WP_012700909.1, 867 aa)
- AcnB, Aconitase B (COG1049; EC 4.2.1.3): AVIN_RS10715 (WP_012700933.1, 869 aa)
- IcdM, Isocitrate dehydrogenase (COG2838; EC 1.1.1.42): AVIN_RS12925 (WP_012701390.1, 741 aa)
- LeuB, Isocitrate dehydrogenase (COG0473; EC 1.1.1.42): AVIN_RS15560 (WP_012701955.1, 360 aa)
- SucA, 2-oxoglutarate dehydrogenase complex, dehydrogenase (E1) component (COG0567; EC 1.2.4.2): AVIN_RS13580 (WP_012701530.1, 943 aa)
- SucD, Succinyl-CoA synthetase, alpha subunit (COG0074; EC 6.2.1.5): AVIN_RS13560 (WP_012701526.1, 295 aa)
- SucC, Succinyl-CoA synthetase, beta subunit (COG0045; EC 6.2.1.5): AVIN_RS13565 (WP_012701527.1, 389 aa)
- SdhA, Succinate dehydrogenase, flavoprotein subunit (COG1053; EC 1.3.5.1): AVIN_RS09285 (WP_012700636.1, 589 aa), AVIN_RS09295 (WP_012700638.1, 584 aa), AVIN_RS09335 (WP_012700647.1, 581 aa), AVIN_RS09780 (WP_012700736.1, 514 aa), AVIN_RS10045 (WP_012700783.1, 545 aa), AVIN_RS13590 (WP_041807252.1, 590 aa), AVIN_RS13810 (WP_012701576.1, 572 aa)
- SdhB/FrdB, Succinate dehydrogenase, Fe-S protein subunit (COG0479; EC 1.3.5.1): AVIN_RS13585 (WP_041807250.1, 239 aa)
- TtdA, Fumarate hydratase class I, N-terminal domain (COG1951; EC 4.2.1.2): AVIN_RS14260 (WP_072432899.1, 299 aa), AVIN_RS17500 (WP_041807368.1, 505 aa)
- FumA, Fumarate hydratase class I, C-terminal domain (COG1838; EC 4.2.1.2): AVIN_RS14255 (WP_012701668.1, 202 aa), AVIN_RS17500 (WP_041807368.1, 505 aa)
- FumC, Fumarase hydratase, class II (COG0114; EC 4.2.1.2): AVIN_RS12415 (WP_012701282.1, 458 aa), AVIN_RS15850 (WP_012702017.1, 464 aa)
- AllD, Malate dehydrogenase (COG2055; EC 1.1.1.37): AVIN_RS09815 (WP_012700742.1, 372 aa)
Not found in this genome: Icd (COG0538), Mdh (COG0039)

Pathway or system: TCA cycle.
